Influenza A - Vicugna pacos (alpaca)
KEGG pathway vpc05164
Organism: Vicugna pacos (alpaca) (Eukaryotes > Animals > Mammals > Artiodactyla)
Projected from a reference pathway through KEGG orthologs, so not all of it need apply to this organism.
Class: Human Diseases > Infectious disease: viral

Influenza is a contagious respiratory disease caused by influenza virus infection. Influenza A virus is responsible for both annual seasonal epidemics and periodic worldwide pandemics. Novel strains that cause pandemics arise from avian influenza virus by genetic reassortment among influenza viruses and two surface glycoproteins HA and NA form the basis of serologically distinct virus types. The innate immune system recognizes invaded virus through multiple mechanisms. Viral non-structural NS1 protein is a multifunctional virulence factor that interfere IFN-mediated antiviral response. It inhibits IFN production by blocking activation of transcription factors such as NF-kappa B and IRF3. NS1 further inhibits the activation of IFN-induced antiviral genes. PB1-F2 protein is another virulence factor that induce apoptosis of infected cells, which results in life-threatening bronchiolitis.

Interactions and regulation (reference wiring, genes placed by orthology)
Key: -> activation, -| inhibition, => induced expression, =| repressed expression, --- binding, -+- dissociation, ..> indirect effect, -/- lost interaction, ... state change.
DNAJB1 -| DNAJC3
DNAJC3 -| EIF2AK2
EIF2AK2 phosphorylates EIF2S1
TRIM25 -> RIGI (ubiquitination)
RIGI -> MAVS
MAVS -> CHUK/IKBKB/IKBKG (indirect effect)
MAVS -> TRAF3
CHUK/IKBKB/IKBKG phosphorylates NFKBIB/NFKBIA
NFKBIB/NFKBIA -+- NFKB1/RELA
NFKB1/RELA => IL1A/IL1B; IL6; IL12A/IL12B; TNF; CXCL8; 102526463 [CCL2]; CCL5; CXCL10; ICAM1; 116280218 [IFNA] group (116280218 [IFNA], 102540000 [IFNA], 102539757 [IFNA], 102544554 [IFNA]); IFNB1
TRAF3 -> the complex of TBK1 + IKBKE
the complex of TBK1 + IKBKE -> IRF3 (phosphorylation)
IRF3 => 116280218 [IFNA] group; IFNB1
TLR4 -> TICAM1
TICAM1 -> CHUK/IKBKB/IKBKG (indirect effect)
TLR7 -> MYD88
MYD88 -> IRAK4
IRAK4 -> CHUK/IKBKB; CHUK
CHUK is linked to IRF7 (relation type not given)
IRF7 => 116280218 [IFNA] group; IFNB1
CHUK/IKBKB phosphorylates NFKBIB/NFKBIA
TLR3 -> TICAM1
IFIH1 -> MAVS
CALCOCO2 -| TBK1
116280218 [IFNA] group -> IFNAR1/IFNAR2
IFNAR1/IFNAR2 --- JAK1/TYK2
JAK1/TYK2 -> STAT1/STAT2 (phosphorylation)
STAT1/STAT2 --- IRF9
IRF9 => MX1/MX2; 102530627 [OAS]; ADAR; PML
IFNB1 -> IFNAR1/IFNAR2
IFNG -> IFNGR1/IFNGR2
IFNGR1/IFNGR2 --- JAK1/JAK2
JAK1/JAK2 -> STAT1 (phosphorylation)
SOCS3 -| STAT1/STAT2
TNFSF10 -> 107033437 [TNFRSF10A_B]/116286113 [TNFRSF10A_B]
107033437 [TNFRSF10A_B]/116286113 [TNFRSF10A_B] -> TRADD
TRADD -> CASP8
CASP8 -> BID; CASP3
BID -> BAX; BAK1
BAK1 -> CYCS/102534683 [CYC]
CYCS/102534683 [CYC] -> CASP9
CASP9 -> CASP3
BAX -> CYCS/102534683 [CYC]
CASP1 -> IL1B; IL18; IL33 (indirect effect)
PIK3R1 group (PIK3R1, PIK3R2, PIK3R3, PIK3CB, PIK3CD, PIK3CA) -> Phosphatidylinositol-3,4,5-trisphosphate
Phosphatidylinositol-3,4,5-trisphosphate -> AKT1/AKT2/AKT3
FASLG -> FAS
FAS -> TRADD
RSAD2 -| FDPS
APAF1 -> CASP9
PRKCA -> RAF1 (indirect effect)
RAF1 -> MAP2K1/MAP2K2 (phosphorylation)
MAP2K1/MAP2K2 -> MAPK3/MAPK1 (phosphorylation)

Genes
116278558: tryptase-2-like [K01340; EC 3.4.21.59]
116284114: tryptase-like [K01340; EC 3.4.21.59]
102531374: tryptase-2-like [K01340; EC 3.4.21.59]
PLG (102525232): plasminogen isoform X1 [K01315; EC 3.4.21.7]
102530360: cationic trypsin [K01312; EC 3.4.21.4]
102532039: anionic trypsin [K01312; EC 3.4.21.4]
TMPRSS2 (102536092): transmembrane protease serine 2 isoform X1 [K09633; EC 3.4.21.122]
TMPRSS4 (102534016): transmembrane protease serine 4 [K09635; EC 3.4.21.-]
TMPRSS11D (102537700): transmembrane protease serine 11D isoform X1 [K09641; EC 3.4.21.-]
PRKCB (102526158): protein kinase C beta type isoform X1 [K19662; EC 2.7.11.13]
102530627: uncharacterized protein LOC102530627 [K14216; EC 2.7.7.84]
RNASEL (102524962): 2-5A-dependent ribonuclease isoform X1 [K01165]
DNAJB1 (102545437): dnaJ homolog subfamily B member 1 [K09507]
DNAJC3 (102536998): dnaJ homolog subfamily C member 3 [K09523]
EIF2AK2 (102532064): interferon-induced, double-stranded RNA-activated protein kinase isoform X1 [K16195; EC 2.7.11.1]
EIF2S1 (102543309): eukaryotic translation initiation factor 2 subunit 1 [K03237]
TRIM25 (102525345): E3 ubiquitin/ISG15 ligase TRIM25 [K10652; EC 2.3.2.27]
RIGI (102535469): probable ATP-dependent RNA helicase DDX58 [K12646; EC 5.6.2.6]
IFIH1 (102543498): interferon-induced helicase C domain-containing protein 1 [K12647; EC 5.6.2.6]
NLRX1 (102534761): NLR family member X1 [K12653]
MAVS (102539671): mitochondrial antiviral-signaling protein isoform X1 [K12648]
CHUK (102534431): LOW QUALITY PROTEIN: inhibitor of nuclear factor kappa-B kinase subunit alpha [K04467; EC 2.7.11.10]
IKBKB (102528824): inhibitor of nuclear factor kappa-B kinase subunit beta isoform X1 [K07209; EC 2.7.11.10]
IKBKG (102541871): NF-kappa-B essential modulator isoform X1 [K07210]
NFKBIB (102531744): LOW QUALITY PROTEIN: NF-kappa-B inhibitor beta [K02581]
NFKBIA (102524630): NF-kappa-B inhibitor alpha [K04734]
NFKB1 (102532161): nuclear factor NF-kappa-B p105 subunit isoform X1 [K02580]
RELA (102540197): transcription factor p65 isoform X1 [K04735]
CALCOCO2 (102545501): calcium-binding and coiled-coil domain-containing protein 2 isoform X1 [K21348]
TLR3 (102525148): toll-like receptor 3 [K05401]
TICAM1 (102531050): TIR domain-containing adapter molecule 1 [K05842]
TRAF3 (102529156): TNF receptor-associated factor 3 [K03174]
TBK1 (102530199): serine/threonine-protein kinase TBK1 isoform X1 [K05410; EC 2.7.11.10]
IKBKE (102539212): inhibitor of nuclear factor kappa-B kinase subunit epsilon [K07211; EC 2.7.11.10]
IRF3 (102536109): interferon regulatory factor 3 isoform X1 [K05411]
EP300 (102531948): histone acetyltransferase p300 [K04498; EC 2.3.1.48]
CREBBP (102535153): LOW QUALITY PROTEIN: CREB-binding protein [K04498; EC 2.3.1.48]
TLR4 (102529688): toll-like receptor 4 isoform X1 [K10160]
TLR7 (102541655): toll-like receptor 7 [K05404]
MYD88 (102538305): myeloid differentiation primary response protein MyD88 isoform X1 [K04729]
IRAK4 (102544486): interleukin-1 receptor-associated kinase 4 [K04733; EC 2.7.11.1]
IRF7 (102527909): interferon regulatory factor 7 [K09447]
IL1A (102529843): interleukin-1 alpha [K04383]
IL1B (102529565): interleukin-1 beta [K04519]
IL6 (102529729): interleukin-6 [K05405]
IL12A (102530946): interleukin-12 subunit alpha [K05406]
IL12B (102543998): interleukin-12 subunit beta [K05425]
TNF (102541924): tumor necrosis factor [K03156]
CXCL8 (102533127): interleukin-8 [K10030]
102526463: C-C motif chemokine 2 [K14624]
CCL5 (102529392): C-C motif chemokine 5 [K12499]
CXCL10 (102531496): C-X-C motif chemokine 10 [K12671]
ICAM1 (102528180): intercellular adhesion molecule 1 isoform X1 [K06490]
116280218: interferon alpha-1-like [K05414]
102540000: interferon alpha-6-like [K05414]
102539757: interferon alpha-1-like [K05414]
102544554: interferon alpha-1-like [K05414]
IFNB1 (102540243): interferon beta [K05415]
IFNAR1 (102530410): interferon alpha/beta receptor 1 [K05130]
IFNAR2 (102525504): interferon alpha/beta receptor 2 isoform X1 [K05131]
JAK1 (102544505): tyrosine-protein kinase JAK1 [K11217; EC 2.7.10.2]
TYK2 (102528960): non-receptor tyrosine-protein kinase TYK2 isoform X1 [K11219; EC 2.7.10.2]
SOCS3 (102543930): suppressor of cytokine signaling 3 [K04696]
STAT1 (102544679): signal transducer and activator of transcription 1-alpha/beta isoform X5 [K11220]
STAT2 (102545696): signal transducer and activator of transcription 2 [K11221]
IRF9 (102540123): interferon regulatory factor 9 [K04693]
MX1 (102534753): interferon-induced GTP-binding protein Mx1 [K14754]
MX2 (102536350): LOW QUALITY PROTEIN: interferon-induced GTP-binding protein Mx2 [K14754]
ADAR (102527263): LOW QUALITY PROTEIN: double-stranded RNA-specific adenosine deaminase [K12968; EC 3.5.4.37]
PML (102527691): LOW QUALITY PROTEIN: protein PML [K10054; EC 2.3.2.-]
IFNG (102534412): interferon gamma [K04687]
IFNGR1 (102545778): interferon gamma receptor 1 isoform X1 [K05132]
IFNGR2 (102531183): interferon gamma receptor 2 [K05133]
JAK2 (102544515): tyrosine-protein kinase JAK2 [K04447; EC 2.7.10.2]
102532423: LOW QUALITY PROTEIN: HLA class II histocompatibility antigen, DP alpha 1 chain [K06752]
102535226: HLA class II histocompatibility antigen, DO beta chain-like [K06752]
102537458: LOW QUALITY PROTEIN: SLA class II histocompatibility antigen, DQ haplotype D alpha chain-like [K06752]
116284686: DLA class II histocompatibility antigen, DR-1 beta chain-like [K06752]
102533644: rano class II histocompatibility antigen, A beta chain-like [K06752]
102536963: mamu class II histocompatibility antigen, DR alpha chain [K06752]
102537705: DLA class II histocompatibility antigen, DR-1 beta chain-like [K06752]
102534820: SLA class II histocompatibility antigen, DQ haplotype D alpha chain [K06752]
102532668: HLA class II histocompatibility antigen, DO alpha chain [K06752]
102532908: HLA class II histocompatibility antigen, DM alpha chain isoform X2 [K06752]
102533164: HLA class II histocompatibility antigen, DM beta chain [K06752]
NLRP3 (102527680): NACHT, LRR and PYD domains-containing protein 3 [K12800]
102532249: apoptosis-associated speck-like protein containing a CARD isoform X2 [K12799]
CASP1 (102539634): caspase-1 [K01370; EC 3.4.22.36]
IL18 (102540203): interleukin-18 isoform X3 [K05482]
IL33 (102525698): interleukin-33 [K12967]
PIK3R1 (102532395): phosphatidylinositol 3-kinase regulatory subunit alpha isoform X1 [K02649]
PIK3R2 (102536302): phosphatidylinositol 3-kinase regulatory subunit beta [K02649]
PIK3R3 (102536225): phosphoinositide-3-kinase regulatory subunit alpha/beta/delta [K02649]
PIK3CB (102540289): phosphatidylinositol 4,5-bisphosphate 3-kinase catalytic subunit beta isoform [K00922; EC 2.7.1.153]
PIK3CD (102524821): phosphatidylinositol 4,5-bisphosphate 3-kinase catalytic subunit delta isoform [K00922; EC 2.7.1.153]
PIK3CA (102543068): phosphatidylinositol 4,5-bisphosphate 3-kinase catalytic subunit alpha isoform [K00922; EC 2.7.1.153]
AKT1 (102526860): RAC-alpha serine/threonine-protein kinase isoform X1 [K04456; EC 2.7.11.1]
AKT2 (102546009): RAC-beta serine/threonine-protein kinase isoform X1 [K04456; EC 2.7.11.1]
AKT3 (102542031): RAC-gamma serine/threonine-protein kinase isoform X1 [K04456; EC 2.7.11.1]
CCND3 (102526417): G1/S-specific cyclin-D3 isoform X1 [K10152]
CDK4 (102532580): cyclin-dependent kinase 4 isoform X1 [K02089; EC 2.7.11.22]
CDK6 (102538603): cyclin-dependent kinase 6 [K02091; EC 2.7.11.22]
TNFSF10 (102537869): tumor necrosis factor ligand superfamily member 10 [K04721]
107033437: tumor necrosis factor receptor superfamily member 10A-like [K04722]
116286113: tumor necrosis factor receptor superfamily member 10A-like isoform X1 [K04722]
FASLG (102536116): tumor necrosis factor ligand superfamily member 6 [K04389]
FAS (102535267): tumor necrosis factor receptor superfamily member 6 isoform X1 [K04390]
TNFRSF1A (102544341): tumor necrosis factor receptor superfamily member 1A [K03158]
TRADD (102526687): tumor necrosis factor receptor type 1-associated DEATH domain protein [K03171]
CASP8 (102542071): caspase-8 [K04398; EC 3.4.22.61]
BID (102537080): BH3-interacting domain death agonist isoform X1 [K04726]
BAX (102543566): apoptosis regulator BAX isoform X1 [K02159]
BAK1 (102528494): bcl-2 homologous antagonist/killer isoform X1 [K14021]
VDAC1 (102538007): voltage-dependent anion-selective channel protein 1 [K05862]
102540562: LOW QUALITY PROTEIN: ADP/ATP translocase 2-like [K05863]
SLC25A6 (102541487): ADP/ATP translocase 3 [K05863]
SLC25A4 (102542346): ADP/ATP translocase 1 [K05863]
SLC25A31 (102539023): ADP/ATP translocase 4 [K05863]
102534683: cytochrome c, testis-specific [K08738]
CYCS (102535382): cytochrome c [K08738]
APAF1 (102538116): apoptotic protease-activating factor 1 isoform X3 [K02084]
CASP9 (116282869): caspase-9-like [K04399; EC 3.4.22.62]
CASP3 (102541258): caspase-3 [K02187; EC 3.4.22.56]
CPSF4L (102525600): putative cleavage and polyadenylation specificity factor subunit 4-like protein isoform X2 [K14404]
CPSF4 (102527677): cleavage and polyadenylation specificity factor subunit 4 isoform X2 [K14404]
PABPN1L (102533286): embryonic polyadenylate-binding protein 2 isoform X1 [K14396]
NXF1 (102535701): nuclear RNA export factor 1 [K14284]
NXT1 (102545717): NTF2-related export protein 1 [K14285]
NXT2 (102525841): NTF2-related export protein 2 isoform X2 [K14285]
HNRNPUL1 (102539789): heterogeneous nuclear ribonucleoprotein U-like protein 1 isoform X2 [K15047]
RAE1 (102526394): mRNA export factor [K14298]
NUP98 (102538739): nuclear pore complex protein Nup98-Nup96 isoform X3 [K14297]
RSAD2 (102541086): radical S-adenosyl methionine domain-containing protein 2 [K15045]
FDPS (102542102): farnesyl pyrophosphate synthase isoform X2 [K00787; EC 2.5.1.1, 2.5.1.10]
PRKCA (102541926): protein kinase C alpha type isoform X2 [K02677; EC 2.7.11.13]
RAF1 (102543308): RAF proto-oncogene serine/threonine-protein kinase isoform X1 [K04366; EC 2.7.11.1]
MAP2K1 (102530118): dual specificity mitogen-activated protein kinase kinase 1 [K04368; EC 2.7.12.2]
MAP2K2 (102534668): dual specificity mitogen-activated protein kinase kinase 2 [K04369; EC 2.7.12.2]
MAPK3 (102536713): mitogen-activated protein kinase 3 [K04371; EC 2.7.11.24]
MAPK1 (102528720): mitogen-activated protein kinase 1 [K04371; EC 2.7.11.24]
102541205: actin, cytoplasmic 1-like [K05692]
102527650: actin, cytoplasmic 1-like [K05692]
102532595: actin, cytoplasmic 1-like [K05692]
107032833: actin, cytoplasmic 1-like [K05692]
ACTB (102534524): actin, cytoplasmic 1 [K05692]
102535619: actin, cytoplasmic 1-like [K05692]
102535408: actin, cytoplasmic 1-like [K05692]
ACTG1 (102526754): actin, cytoplasmic 2 [K05692]
RAB11A (102529421): ras-related protein Rab-11A [K07904]
RAB11B (102540235): ras-related protein Rab-11B [K07905]
XPO1 (102530690): exportin-1 isoform X1 [K14290]
KPNA1 (102529988): importin subunit alpha-5 [K23940]
KPNA7 (102529328): importin subunit alpha-8 [K15043]
KPNA2 (102539706): importin subunit alpha-1 [K15043]
KPNA5 (102544239): importin subunit alpha-6 [K15042]
KPNA6 (102527871): importin subunit alpha-7 isoform X1 [K15042]

Compounds on the reference map, across all species
Hydrogen peroxide; H+; Phosphatidylinositol-3,4,5-trisphosphate

Related pathways
Terpenoid backbone biosynthesis; Nucleocytoplasmic transport; mRNA surveillance pathway; MAPK signaling pathway; Cell cycle; Endocytosis; Apoptosis; Toll-like receptor signaling pathway; NOD-like receptor signaling pathway; RIG-I-like receptor signaling pathway; JAK-STAT signaling pathway; Viral myocarditis
